A KEGG organism pathway
Organism: Ogataea parapolymorpha (Eukaryotes > Fungi > Ascomycetes > Pichiomycetes)
Projected from a reference pathway through KEGG orthologs, so not all of it need apply to this organism.

Reactions:
* D-Tagatose 6-phosphate <=> D-Tagatose 1,6-bisphosphate. D-Tagatose 6-phosphate + ATP <=> D-Tagatose 1,6-bisphosphate + ADP (R03236, EC 2.7.1.11). Catalysed by 6-phosphofructokinase 1: HPODL_01506, HPODL_00776.
* D-Tagatose 6-phosphate <=> D-Tagatose 1,6-bisphosphate. CTP + D-Tagatose 6-phosphate <=> CDP + D-Tagatose 1,6-bisphosphate (R03237, EC 2.7.1.11). Catalysed by 6-phosphofructokinase 1: HPODL_01506, HPODL_00776.
* D-Tagatose 6-phosphate <=> D-Tagatose 1,6-bisphosphate. UTP + D-Tagatose 6-phosphate <=> UDP + D-Tagatose 1,6-bisphosphate (R03238, EC 2.7.1.11). Catalysed by 6-phosphofructokinase 1: HPODL_01506, HPODL_00776.
* D-Tagatose 6-phosphate <=> D-Tagatose 1,6-bisphosphate. ITP + D-Tagatose 6-phosphate <=> IDP + D-Tagatose 1,6-bisphosphate (R03239, EC 2.7.1.11). Catalysed by 6-phosphofructokinase 1: HPODL_01506, HPODL_00776.
* alpha-D-Glucose <=> alpha-D-Glucose 6-phosphate. ATP + alpha-D-Glucose <=> ADP + alpha-D-Glucose 6-phosphate (R01786, EC 2.7.1.1). Catalysed by hexokinase: HPODL_04126, HPODL_04428, HPODL_04936.
* Sucrose => D-Glucose + D-Fructose. Sucrose + H2O <=> D-Fructose + D-Glucose (R00801, EC 3.2.1.10). Catalysed by oligo-1,6-glucosidase: HPODL_02607.
* D-Glucose 1-phosphate <=> UDP-glucose. UTP + D-Glucose 1-phosphate <=> Diphosphate + UDP-glucose (R00289, EC 2.7.7.9). Catalysed by UTP--glucose-1-phosphate uridylyltransferase: HPODL_02299.
* D-Glucose 1-phosphate <=> alpha-D-Glucose 6-phosphate (R00959, EC 5.4.2.2). Catalysed by phosphoglucomutase: HPODL_04425, HPODL_05015.

This pathway is Galactose metabolism - Ogataea parapolymorpha.
KEGG pathway opa00052
Class: Metabolism > Carbohydrate metabolism
